Phospholipid metabolism in Kineothrix alysoides

Class: Lipid metabolism. Proteins placed by automatic annotation (unreviewed entries).

Member: acyl phosphate:glycerol-3-phosphate acyltransferase (EC 2.3.1.275). Genes: plsY (EDD76_114109, A0A4R1QPN1)
  an acyl phosphate + sn-glycerol 3-phosphate = a 1-acyl-sn-glycero-3-phosphate + phosphate [RHEA:34075]
Member: phosphate acyltransferase (EC 2.3.1.274). Genes: plsX (EDD76_11474, A0A4R1QRR0)
  a fatty acyl-[ACP] + phosphate = an acyl phosphate + holo-[ACP] [RHEA:42292]
